NAD(+) biosynthesis in Neisseria animalis

Class: Cofactor biosynthesis. Proteins placed by automatic annotation (unreviewed entries).

Sub-pathway: nicotinate D-ribonucleotide from nicotinate
Step 1 of 1: nicotinate phosphoribosyltransferase (EC 6.3.4.21). Genes: pncB (D0T90_09365, A0A5P3MSY9)
  5-phospho-alpha-D-ribose 1-diphosphate + nicotinate + ATP + H2O = nicotinate beta-D-ribonucleotide + ADP + phosphate + diphosphate [RHEA:36163]

Sub-pathway: deamido-NAD(+) from nicotinate D-ribonucleotide
Step 1 of 1: nicotinate-nucleotide adenylyltransferase (EC 2.7.7.18). Genes: nadD (D0T90_05385, A0A5P3MR43)
  nicotinate beta-D-ribonucleotide + ATP + H(+) = deamido-NAD(+) + diphosphate [RHEA:22860]

Sub-pathway: NAD(+) from deamido-NAD(+) (ammonia route)
Step 1 of 1: NAD(+) synthase (EC 6.3.1.5). Genes: nadE (D0T90_01560, A0A5P3MP83)
  deamido-NAD(+) + NH4(+) + ATP = AMP + diphosphate + NAD(+) + H(+) [RHEA:21188]
